Organism: Onychorhynchus coronatus. Proteins placed by automatic annotation (unreviewed entries).

Member: heparosan-N-sulfate-glucuronate 5-epimerase (EC 5.1.3.17). Genes: Glce (ONYCOR_R12903, A0A7K6A061)
  [heparosan-N-sulfate](n) = [heparan-N-sulfate](n) [RHEA:20197]
Member: [heparan sulfate]-glucosamine N-sulfotransferase (EC 2.8.2.8). Genes: Ndst1 (ONYCOR_R09008, A0A7K5ZC03)
  alpha-D-glucosaminyl-[heparan sulfate](n) + 3'-phosphoadenylyl sulfate = N-sulfo-alpha-D-glucosaminyl-[heparan sulfate](n) + adenosine 3',5'-bisphosphate + 2 H(+) [RHEA:21980]
Other members. Genes: Ndst2 (ONYCOR_R04390, A0A7K5ZAZ9), Ndst3 (ONYCOR_R13165, A0A7K5ZY69), Ndst4 (ONYCOR_R06579, A0A7K5ZYC6)

Pathway: heparin biosynthesis (glycan metabolism) in Onychorhynchus coronatus.
